A KEGG organism pathway
Organism: Marinomonas arctica (Prokaryotes > Bacteria > other Gammaproteobacteria > Marinomonas)
Projected from a reference pathway through KEGG orthologs, so not all of it need apply to this organism.

Reactions:
  2,3-Dihydroxybenzoate => Enterochelin. 6 ATP + 3 2,3-Dihydroxybenzoate + 3 L-Serine <=> Enterochelin + 6 AMP + 6 Diphosphate (R07644, EC 6.3.2.14). Catalysed by L-serine---[L-seryl-carrier protein] ligase: IBG28_13495.

This pathway is Biosynthesis of siderophore group nonribosomal peptides - Marinomonas arctica.
KEGG pathway mard01053
Class: Metabolism > Metabolism of terpenoids and polyketides
